# O-Antigen nucleotide sugar biosynthesis - Mucilaginibacter gossypii
KEGG pathway mgos00541
Organism: Mucilaginibacter gossypii (Prokaryotes > Bacteria > Bacteroidota > Mucilaginibacter)
Genes are placed on KEGG's reference pathway by orthology. The organism may not use every step.
Class: Metabolism > Glycan biosynthesis and metabolism

The O-antigen is a repetitive glycan polymer with a repeat unit of two to six sugar residues, and comprises the outermost and immunogenic domain of the lipopolysaccharide (map00540). Most of the sugar residues are derived from nucleotide sugars and the genes for their biosynthesis seem to be well conserved among Gram-negative bacterial species. They include UDP-sugars synthesized from Glc-1P via UDP-Glc or from GlcNAc-1P via UDP-GlcNAc, GDP-sugars synthesized from Fru-6P via GDP-Man, and dTDP-sugars and CDP-sugars synthesized from Glc-1P via dTDP-Glc and CDP-Glc, respectively. CMP-sugars are also synthesized from UDP-GlcNAc. The O-antigen nucleotide sugar biosynthesis genes often form gene clusters with glycosyltransferase genes and other processing genes such as for translocation and polymerization.

CMP-KDO biosynthesis, ribulose-5P => CMP-KDO (module M00063, complete in this genome):
(1) D-Ribulose 5-phosphate <=> D-Arabinose 5-phosphate. D-Arabinose 5-phosphate <=> D-Ribulose 5-phosphate (R01530, EC 5.3.1.13). Catalysed by arabinose-5-phosphate isomerase: DIU38_007860.
(2) D-Arabinose 5-phosphate => 3-Deoxy-D-manno-octulosonate 8-phosphate. 3-Deoxy-D-manno-octulosonate 8-phosphate + Orthophosphate <=> Phosphoenolpyruvate + D-Arabinose 5-phosphate + H2O (R03254, EC 2.5.1.55). Catalysed by 2-dehydro-3-deoxyphosphooctonate aldolase (KDO 8-P synthase): kdsA (DIU38_007855).
(3) 3-Deoxy-D-manno-octulosonate 8-phosphate => 3-Deoxy-D-manno-octulosonate. 3-Deoxy-D-manno-octulosonate 8-phosphate + H2O <=> 3-Deoxy-D-manno-octulosonate + Orthophosphate (R03350, EC 3.1.3.45). Catalysed by 3-deoxy-D-manno-octulosonate 8-phosphate phosphatase (KDO 8-P phosphatase): DIU38_014310.
(4) 3-Deoxy-D-manno-octulosonate => CMP-3-deoxy-D-manno-octulosonate. CTP + 3-Deoxy-D-manno-octulosonate <=> Diphosphate + CMP-3-deoxy-D-manno-octulosonate (R03351, EC 2.7.7.38). Catalysed by 3-deoxy-manno-octulosonate cytidylyltransferase (CMP-KDO synthetase): kdsB (DIU38_014210).

dTDP-L-Rha biosynthesis, Glc-1P => dTDP-L-Rha (module M00793, complete in this genome):
(1) D-Glucose 1-phosphate => dTDP-glucose. dTTP + D-Glucose 1-phosphate <=> Diphosphate + dTDP-glucose (R02328, EC 2.7.7.24). Catalysed by glucose-1-phosphate thymidylyltransferase: rfbA (DIU38_000505).
(2) dTDP-glucose => dTDP-4-oxo-6-deoxy-D-glucose. dTDP-glucose <=> dTDP-4-oxo-6-deoxy-D-glucose + H2O (R06513, EC 4.2.1.46). Catalysed by dTDP-glucose 4,6-dehydratase: DIU38_032810, rfbB (DIU38_032820).
(3) dTDP-4-oxo-6-deoxy-D-glucose <=> dTDP-4-dehydro-beta-L-rhamnose (R06514, EC 5.1.3.13). Catalysed by dTDP-4-dehydrorhamnose 3,5-epimerase: rfbC (DIU38_000370), rfbC (DIU38_000470).
(4) dTDP-4-dehydro-beta-L-rhamnose => dTDP-L-rhamnose. dTDP-L-rhamnose + NADP+ <=> dTDP-4-dehydro-beta-L-rhamnose + NADPH + H+ (R02777, EC 1.1.1.133). Catalysed by dTDP-4-dehydrorhamnose reductase: rfbD (DIU38_000475).

GDP-L-Fuc biosynthesis, GDP-Man => GDP-L-Fuc (module M01016, complete in this genome):
(1) GDP-mannose => GDP-4-dehydro-6-deoxy-D-mannose. GDP-mannose <=> GDP-4-dehydro-6-deoxy-D-mannose + H2O (R00888, EC 4.2.1.47). Catalysed by GDPmannose 4,6-dehydratase: gmd (DIU38_000455), gmd (DIU38_021385).
(2) GDP-4-dehydro-6-deoxy-D-mannose => GDP-L-fucose. GDP-L-fucose + NADP+ <=> GDP-4-dehydro-6-deoxy-D-mannose + NADPH + H+ (R05692, EC 1.1.1.271). Catalysed by GDP-L-fucose synthase: DIU38_000460.

ADP-LDmanHep biosynthesis, sedoheptulose-7P => ADP-LDmanHep (module M00064, partly present):
(1) Sedoheptulose 7-phosphate <=> D-glycero-beta-D-manno-Heptose 7-phosphate (R05645, EC 5.3.1.28). Catalysed by D-sedoheptulose 7-phosphate isomerase: DIU38_000420, DIU38_005090, DIU38_009175.
(2) D-glycero-beta-D-manno-Heptose 7-phosphate => D-glycero-beta-D-manno-Heptose 1,7-bisphosphate. ATP + D-glycero-beta-D-manno-Heptose 7-phosphate <=> ADP + D-glycero-beta-D-manno-Heptose 1,7-bisphosphate (R05646, EC 2.7.1.167). Catalysed by D-glycero-beta-D-manno-heptose-7-phosphate kinase: rfaE1 (DIU38_005095).
(3) D-glycero-beta-D-manno-Heptose 1,7-bisphosphate => D-glycero-beta-D-manno-Heptose 1-phosphate. D-glycero-beta-D-manno-Heptose 1,7-bisphosphate + H2O <=> D-glycero-beta-D-manno-Heptose 1-phosphate + Orthophosphate (R05647, EC 3.1.3.82). Catalysed by D-glycero-D-manno-heptose 1,7-bisphosphate phosphatase: DIU38_005235.
(4) D-glycero-beta-D-manno-Heptose 1-phosphate => ADP-D-glycero-beta-D-manno-heptose. ATP + D-glycero-beta-D-manno-Heptose 1-phosphate <=> Diphosphate + ADP-D-glycero-beta-D-manno-heptose (R05644, EC 2.7.7.70). Catalysed by D-glycero-beta-D-manno-heptose 1-phosphate adenylyltransferase: rfaE2 (DIU38_005085).
(5) ADP-D-glycero-beta-D-manno-heptose => ADP-L-glycero-beta-D-manno-heptose. Reaction R05176. No gene is listed for this step.

GDP-DDmanHep biosynthesis, sedoheptulose-7P => GDP-DDmanHep (module M01028, partly present):
(1) Sedoheptulose 7-phosphate <=> D-glycero-alpha-D-manno-Heptose 7-phosphate (R09769, EC 5.3.1.28). Catalysed by D-sedoheptulose 7-phosphate isomerase: DIU38_000420, DIU38_005090, DIU38_009175.
(2) D-glycero-alpha-D-manno-Heptose 7-phosphate => D-glycero-alpha-D-manno-Heptose 1,7-bisphosphate. Reaction R09770. No gene is listed for this step.
(3) D-glycero-alpha-D-manno-Heptose 1,7-bisphosphate => D-glycero-alpha-D-manno-Heptose 1-phosphate. D-glycero-alpha-D-manno-Heptose 1,7-bisphosphate + H2O <=> D-glycero-alpha-D-manno-Heptose 1-phosphate + Orthophosphate (R09771, EC 3.1.3.83). Catalysed by D-glycero-D-manno-heptose 1,7-bisphosphate phosphatase: DIU38_005235.
(4) D-glycero-alpha-D-manno-Heptose 1-phosphate => GDP-D-glycero-alpha-D-manno-heptose. Reaction R09772. No gene is listed for this step.

CDP-Abe biosynthesis, Glc-1P => CDP-Abe (module M01030, partly present):
(1) D-Glucose 1-phosphate <=> CDP-glucose. CTP + D-Glucose 1-phosphate <=> Diphosphate + CDP-glucose (R00956, EC 2.7.7.33). Catalysed by glucose-1-phosphate cytidylyltransferase: rfbF (DIU38_000360).
(2) CDP-glucose => CDP-4-dehydro-6-deoxy-D-glucose. CDP-glucose <=> CDP-4-dehydro-6-deoxy-D-glucose + H2O (R02426, EC 4.2.1.45). Catalysed by CDP-glucose 4,6-dehydratase: rfbG (DIU38_000365).
(3) CDP-4-dehydro-6-deoxy-D-glucose => CDP-4-dehydro-3,6-dideoxy-D-glucose. Reaction R03391 or R03392. No gene is listed for this step.
(4) CDP-4-dehydro-3,6-dideoxy-D-glucose => CDP-abequose. Reaction R08711. No gene is listed for this step.

UDP-GalNAcA biosynthesis, UDP-GlcNAc => UDP-GalNAcA (module M01036, partly present):
(1) UDP-N-acetyl-alpha-D-glucosamine => UDP-N-acetyl-2-amino-2-deoxy-D-glucuronate. UDP-N-acetyl-alpha-D-glucosamine + 2 NAD+ + H2O <=> UDP-N-acetyl-2-amino-2-deoxy-D-glucuronate + 2 NADH + 2 H+ (R00421, EC 1.1.1.136). Catalysed by UDP-N-acetyl-D-glucosamine/UDP-N-acetyl-D-galactosamine dehydrogenase: DIU38_006560, DIU38_007865.
(2) UDP-N-acetyl-2-amino-2-deoxy-D-glucuronate <=> UDP-N-acetyl-D-galactosaminuronic acid. Reaction R08706. No gene is listed for this step.
(3) From the substrate of step 1: UDP-N-acetyl-alpha-D-glucosamine => UDP-N-acetyl-D-galactosamine. Reaction R00418. No gene is listed for this step.
(4) UDP-N-acetyl-D-galactosamine => UDP-N-acetyl-D-galactosaminuronic acid. UDP-N-acetyl-D-galactosamine + 2 NAD+ + H2O <=> UDP-N-acetyl-D-galactosaminuronic acid + 2 NADH + 2 H+ (R06894, EC 1.1.1.-). Catalysed by UDP-N-acetyl-D-glucosamine/UDP-N-acetyl-D-galactosamine dehydrogenase: DIU38_006560, DIU38_007865.

Further reactions:
UDP-glucose => UDP-glucuronate. UDP-glucose + H2O + 2 NAD+ <=> UDP-glucuronate + 2 NADH + 2 H+ (R00286, EC 1.1.1.22). Catalysed by UDPglucose 6-dehydrogenase: DIU38_032805.
D-Mannose 1-phosphate <=> GDP-mannose. GTP + D-Mannose 1-phosphate <=> Diphosphate + GDP-mannose (R00885, EC 2.7.7.13). Catalysed by mannose-1-phosphate guanylyltransferase: DIU38_000515, DIU38_011605.

Compounds on the reference map, across all species:
UDP-glucose; UDP-N-acetyl-alpha-D-glucosamine; UDP-alpha-D-galactose; D-Fructose 6-phosphate; GDP-mannose; D-Glucose 1-phosphate; CMP-N-acetylneuraminate; UDP-glucuronate; UDP-N-acetyl-D-galactosamine; N-Acetylneuraminate; D-Mannose 6-phosphate; GDP-L-fucose; CDP-glucose; UDP-D-galacturonate; D-Mannose 1-phosphate; N-Acetyl-D-mannosamine; dTDP-4-dehydro-beta-L-rhamnose; dTDP-glucose; UDP-N-acetyl-D-mannosamine; CDP-4-dehydro-6-deoxy-D-glucose; GDP-4-dehydro-6-deoxy-D-mannose; CDP-abequose; UDP-L-iduronate; GDP-6-deoxy-D-talose; GDP-6-deoxy-D-mannose; dTDP-6-deoxy-beta-L-talose; dTDP-L-rhamnose; CDP-3,6-dideoxy-D-glucose; CDP-3,6-dideoxy-D-mannose; UDP-alpha-D-galactofuranose; dTDP-4-amino-4,6-dideoxy-D-glucose; CDP-4-dehydro-3,6-dideoxy-D-glucose; dTDP-4-amino-4,6-dideoxy-D-galactose; N-Acetyl-alpha-D-glucosamine 1-phosphate; UDP-N-acetyl-2-amino-2-deoxy-D-glucuronate; UDP-2-acetamido-4-dehydro-2,6-dideoxyglucose; UDP-2-acetamido-4-amino-2,4,6-trideoxy-alpha-D-glucose; dTDP-4-acetamido-4,6-dideoxy-D-glucose; UDP-N-acetyl-D-mannosaminouronate; dTDP-D-fucose; dTDP-4-oxo-6-deoxy-D-glucose; dTDP-3-oxo-6-deoxy-D-glucose; dTDP-3-amino-3,6-dideoxy-D-glucose; UDP-N-acetyl-D-galactosaminuronic acid; CDP-4-dehydro-3,6-dideoxy-D-glucose epimer; CDP-ascarylose; UDP-2,3-diacetamido-2,3-dideoxy-alpha-D-glucuronate; UDP-2,3-diacetamido-2,3-dideoxy-alpha-D-mannuronate; UDP-2-acetamido-2,6-dideoxy-beta-L-arabino-hexos-4-ulose; dTDP-3-amino-3,6-dideoxy-alpha-D-galactopyranose; dTDP-3-dehydro-6-deoxy-alpha-D-galactopyranose; UDP-4-amino-4,6-dideoxy-N-acetyl-beta-L-altrosamine; UDP-2,4-bis(acetamido)-2,4,6-trideoxy-beta-L-altropyranose; 2,4-Bis(acetamido)-2,4,6-trideoxy-beta-L-altropyranose; Pseudaminic acid; CMP-pseudaminic acid; dTDP-3-acetamido-3,6-dideoxy-alpha-D-galactopyranose; UDP-2-acetamido-3-amino-2,3-dideoxy-alpha-D-glucuronate; UDP-2-acetamido-2-deoxy-alpha-D-ribo-hex-3-uluronate; dTDP-4-acetamido-4,6-dideoxy-alpha-D-galactose; GDP-4-dehydro-3,6-dideoxy-alpha-D-mannose; GDP-beta-L-colitose; GDP-4-amino-4,6-dideoxy-alpha-D-mannose; GDP-4-acetamido-4,6-dideoxy-alpha-D-mannose; dTDP-alpha-D-fucofuranose; UDP-2-acetamido-2,6-dideoxy-beta-L-talose; UDP-2-acetamido-2,6-dideoxy-beta-L-lyxo-4-hexulose; UDP-N-acetyl-beta-L-fucosamine; UDP-2-acetamido-2-deoxy-alpha-D-galacturonamide; UDP-2,3-dideoxy-2-acetamido-3-acetamidino-alpha-D-mannuronic acid; UDP-2-acetamido-4-(D-alanylamino)-2,4,6-trideoxy-alpha-D-glucopyranose; UDP-2-acetamido-4-(D-alanylamino)-2,4,6-trideoxy-alpha-D-mannopyranose; 2-Acetamido-4-(D-alanylamino)-2,4,6-trideoxy-D-mannopyranose; 5-N-Acetyl-7-N-(D-alanyl)-legionaminic acid; CMP-5-N-acetyl-7-N-(D-alanyl)-legionaminic acid; UDP-2,4-diacetamido-2,4,6-trideoxy-beta-L-idose; UDP-2,4-diacetamido-2,4,6-trideoxy-beta-L-gulose; 2,4-Diacetamido-2,4,6-trideoxy-beta-L-gulose; 5,7-Diacetamido-3,5,7,9-tetradeoxy-L-glycero-D-galacto-non-2-ulosonic acid; CMP-5,7-diacetamido-3,5,7,9-tetradeoxy-L-glycero-D-galacto-non-2-ulosonic acid; dTDP-3-acetamido-3,6-dideoxy-alpha-D-glucose; UDP-2-acetamido-2,6-dideoxy-beta-L-mannose; UDP-2-acetamido-2,6-dideoxy-beta-L-glucose; UDP-2-acetamido-2,6-dideoxy-alpha-D-galactose; UDP-2-acetamido-2,6-dideoxy-alpha-D-glucose; UDP-2,6-dideoxy-2-acetamidino-beta-L-galactose; UDP-4-amino-4,6-dideoxy-N-acetyl-beta-L-idosamine; GDP-N-formyl-alpha-D-perosamine; UDP-2-acetamido-4-amino-2,4,6-trideoxy-D-galactose; UDP-2-acetamido-2-deoxy-L-altruronic acid

Modules complete in this genome:
CMP-KDO biosynthesis, ribulose-5P => CMP-KDO (M00063)
dTDP-L-Rha biosynthesis, Glc-1P => dTDP-L-Rha (M00793)
GDP-L-Fuc biosynthesis, GDP-Man => GDP-L-Fuc (M01016)
GDP-D-Rha4N biosynthesis, Fru-6P => GDP-D-Rha4N (M01006)

Related pathways:
Amino sugar and nucleotide sugar metabolism
